Pyrimidine synthesis in Acinetobacter sp WC 141
Subsystem of AGORA2 Acinetobacter sp WC 141, a genome-scale metabolic model of Acinetobacter sp WC 141, version 2.01. It holds 9 reactions and 18 genes.

1. Carbamoyl-Phosphate Synthase (Glutamine-Hydrolysing), EC 6.3.5.5
   2 ATP + L-glutamine + Water + Bicarbonate → 2 ADP + Carbamoyl phosphate + L-glutamate + 2 proton + hydrogenphosphate  (cytosol)
   Genes: 903915.3.2758_1.peg or 903915.3.2759_4.peg
   Rhea 18636; KEGG R00575; MetaNetX MNXR96485

2. aspartate carbamoyltransferase, EC 2.1.3.2
   L-aspartate + Carbamoyl phosphate → N-Carbamoyl-L-aspartate + proton + hydrogenphosphate  (cytosol)
   Genes: 903915.3.939_5.peg
   Rhea 20016; KEGG R01397; MetaNetX MNXR96080

3. Dihydroorotase, EC 3.5.2.3
   (S)-dihydroorotate + Water ⇌ N-Carbamoyl-L-aspartate + proton  (cytosol)
   Genes: 903915.3.1771_6.peg or 903915.3.940_6.peg
   Rhea 24299; KEGG R01993; MetaNetX MNXR97428

4. CTP Synthase (Glutamine), EC 6.3.4.2
   ATP + L-glutamine + Water + UTP → ADP + CTP + L-glutamate + 2 proton + hydrogenphosphate  (cytosol)
   Genes: 903915.3.2998_19.peg
   Rhea 26429; KEGG R00573; MetaNetX MNXR96945

5. dihydoorotic acid dehydrogenase (quinone8), EC 1.3.5.2
   (S)-dihydroorotate + Ubiquinone-8 → Orotate + Ubiquinol-8  (cytosol)
   Genes: 903915.3.1472_7.peg
   MetaNetX MNXR68704

6. Orotidine-5-phosphate pyrophosphate phosphoribosyltransferase, EC 2.4.2.10
   Orotate + 5-Phospho-alpha-D-ribose 1-diphosphate → Orotidine 5-phosphate + Diphosphate  (cytosol)
   Genes: 903915.3.2275_13.peg
   MetaNetX MNXR69599

7. Orotidine-5-Phosphate Decarboxylase, EC 4.1.1.23
   proton + Orotidine 5-phosphate → Carbon dioxide + UMP  (cytosol)
   Genes: 903915.3.236_14.peg
   Rhea 11599; KEGG R00965; MetaNetX MNXR102190

8. dihydroorotic acid (menaquinone-8), EC 1.3.5.2
   (S)-dihydroorotate + Menaquinone 8 → Menaquinol 8 + Orotate  (cytosol)
   Genes: 903915.3.1472_7.peg
   MetaNetX MNXR26702

9. yUMP synthetase, EC 4.2.1.70
   alpha-D-Ribose 5-phosphate + uracil ⇌ Water + Pseudouridine 5-phosphate  (cytosol)
   Genes: ((ACINWC141_RS16780 or ACINWC141_RS17565) and ACINWC141_RS13570) or ((ACINWC141_RS02220 or ACINWC141_RS17495) and ACINWC141_RS18640 and ACINWC141_RS16670 and ACINWC141_RS12745 and ACINWC141_RS18490 and unknown gene)
   MetaNetX MNXR70083

Genes: 903915.3.939_5.peg, 903915.3.2758_1.peg, 903915.3.2759_4.peg, 903915.3.2998_19.peg, 903915.3.1472_7.peg, 903915.3.1771_6.peg, 903915.3.940_6.peg, 903915.3.236_14.peg, 903915.3.2275_13.peg, ACINWC141_RS16780, ACINWC141_RS17565, ACINWC141_RS13570, ACINWC141_RS02220, ACINWC141_RS17495, ACINWC141_RS18640, ACINWC141_RS16670, ACINWC141_RS12745, ACINWC141_RS18490